NAD Metabolism in Rhizobium lusitanum P1 7
Subsystem of EMBL GEMs Rhizobium lusitanum P1 7, a genome-scale metabolic model of Rhizobium lusitanum P1 7. It holds 5 reactions and 3 genes.
The model file names no subsystems; reactions are grouped by the subsystem or pathway that their identifiers have in BiGG, VMH, KEGG or MetaCyc, so a group may be only a fragment of its pathway.

- ATP + Deamino-NAD+ + L-Glutamine + H2O => AMP + L-Glutamate + H+ + Nicotinamide adenine dinucleotide + Diphosphate in the cytosol. Nicotinate-mononucleotide adenylyltransferase (EC 6.3.5.1), encoded by WP_037202848.1.
- H2O + NMN => Phosphate + N Ribosylnicotinamide C11H15N2O5 in the cytosol. Nicotinamide ribonucleotide phosphohydrolase (EC 3.1.3.5), encoded by WP_037196810.1.
- Phosphate + N Ribosylnicotinamide C11H15N2O5 <=> H+ + Nicotinamide + Alpha-D-Ribose 1-phosphate in the cytosol. Purine nucleoside phosphorylase (EC 2.4.2.1), encoded by WP_047640316.1.
- ATP + Nicotinate D-ribonucleoside => ADP + H+ + Nicotinate D-ribonucleotide in the cytosol. Nicotinate D-ribonucleotide synthase (ATP) (EC 2.7.1.173), encoded by WP_037196810.1.
- H2O + Nicotinate D-ribonucleotide => Phosphate + Nicotinate D-ribonucleoside in the cytosol. 5'-nucleotidase (EC 3.1.3.5), no gene assigned.